# Phagosome - Micropterus salmoides (largemouth bass)
KEGG pathway msam04145
Organism: Micropterus salmoides (largemouth bass) (Eukaryotes > Animals > Fishes > other Teleostei)
Projected from a reference pathway through KEGG orthologs, so not all of it need apply to this organism.
Class: Cellular Processes > Transport and catabolism

Interactions and regulation (reference wiring, genes placed by orthology):
* The complex of eea1 + rab5ab group (rab5ab, rab5b, rab5c, 119906669 [RAB5A], 119915848 [RAB5C]) binds pik3c3.
* The complex of dync2h1 group (dync2h1, dync1i2a, dync1i1a, dync1li2, dync1li1, 119896815 [DYNC1H], 119909918 [DYNC1H], 119902208 [DYNC1I]) + si:dkey-13a21.4/119885992 [RAB7A]/119886994 [RAB7A] + 119882810 [RILP] binds the complex of tuba1a group (tuba1a, tuba5, 119896303 [TUBA], 119900328 [TUBA], 119900336 [TUBA], 119900344 [TUBA], 119903977 [TUBA], 119903978 [TUBA], 119905028 [TUBA], 119905116 [TUBA], 119905118 [TUBA], 119905160 [TUBA], 119915733 [TUBA], 119918273 [TUBA]) + tubb1 group (tubb1, tubb4bl, tubb2b, tubb5, 119899482 [TUBB], 119901450 [TUBB], 119902057 [TUBB], 119907024 [TUBB], 119910866 [TUBB]).
* tuba1a group binds tubb1 group.

Genes:
* pik3c3 (119911758): phosphatidylinositol 3-kinase catalytic subunit type 3 [K00914; EC 2.7.1.137]
* pikfyve (119904556): 1-phosphatidylinositol 3-phosphate 5-kinase isoform X1 [K00921; EC 2.7.1.150]
* pik3cb (119883088): phosphatidylinositol 4,5-bisphosphate 3-kinase catalytic subunit beta isoform [K00922; EC 2.7.1.153]
* 119900335: phosphatidylinositol 4,5-bisphosphate 3-kinase catalytic subunit alpha isoform-like isoform X1 [K00922; EC 2.7.1.153]
* 119902325: phosphatidylinositol 4,5-bisphosphate 3-kinase catalytic subunit alpha isoform [K00922; EC 2.7.1.153]
* pik3cd (119905617): phosphatidylinositol 4,5-bisphosphate 3-kinase catalytic subunit delta isoform [K00922; EC 2.7.1.153]
* zgc:158659 (119912407): phosphatidylinositol 4,5-bisphosphate 3-kinase catalytic subunit alpha isoform [K00922; EC 2.7.1.153]
* alp3 (119882231): alkaline phosphatase, tissue-nonspecific isozyme [K01077; EC 3.1.3.1]
* alpl (119886169): alkaline phosphatase, tissue-nonspecific isozyme [K01077; EC 3.1.3.1]
* 119900566: intestinal-type alkaline phosphatase-like [K01077; EC 3.1.3.1]
* alpi.1 (119900567): LOW QUALITY PROTEIN: alkaline phosphatase, intestinal, tandem duplicate 1 [K01077; EC 3.1.3.1]
* ctsba (119890479): cathepsin B [K01363; EC 3.4.22.1]
* 119892265: procathepsin L-like [K01365; EC 3.4.22.15]
* 119892266: procathepsin L-like [K01365; EC 3.4.22.15]
* 119892267: procathepsin L-like [K01365; EC 3.4.22.15]
* 119892268: procathepsin L-like [K01365; EC 3.4.22.15]
* cts12 (119901049): procathepsin L [K01365; EC 3.4.22.15]
* ctsl.1 (119910934): cathepsin L.1 isoform X1 [K01365; EC 3.4.22.15]
* 119882210: LOW QUALITY PROTEIN: cathepsin S-like [K01368; EC 3.4.22.27]
* ctss2.1 (119897015): cathepsin S, ortholog2, tandem duplicate 1 isoform X1 [K01368; EC 3.4.22.27]
* ctss1 (119906692): cathepsin S, ortholog 1 isoform X1 [K01368; EC 3.4.22.27]
* 119882211: cathepsin K-like [K01371; EC 3.4.22.38]
* ctsk (119897014): cathepsin K [K01371; EC 3.4.22.38]
* napsa (119885426): napsin-A [K01379; EC 3.4.23.5]
* 119890271: cathepsin D [K01379; EC 3.4.23.5]
* 119890600: cathepsin D-like [K01379; EC 3.4.23.5]
* mmp9 (119905578): matrix metalloproteinase-9 [K01403; EC 3.4.24.35]
* 119891536: dynamin-1-like isoform X1 [K01528; EC 3.6.5.5]
* dnm3a (119901018): dynamin 3a isoform X1 [K01528; EC 3.6.5.5]
* dnm3b (119902401): dynamin-3 [K01528; EC 3.6.5.5]
* dnm1a (119914177): dynamin-1a isoform X1 [K01528; EC 3.6.5.5]
* atp6v1h (119901915): V-type proton ATPase subunit H isoform X1 [K02144]
* 119895749: V-type proton ATPase catalytic subunit A-like [K02145; EC 7.1.2.2]
* atp6v1ab (119909978): V-type proton ATPase catalytic subunit A [K02145; EC 7.1.2.2]
* 119890085: V-type H+-transporting ATPase subunit d [K02146]
* 119892849: V-type H+-transporting ATPase subunit d [K02146]
* atp6v1b2b (119913991): V-type proton ATPase subunit B, brain isoform [K02147]
* 119916859: V-type H+-transporting ATPase subunit B [K02147]
* 119898061: V-type H+-transporting ATPase subunit C [K02148]
* atp6v1c1b (119907433): V-type proton ATPase subunit C 1-B [K02148]
* atp6v1c2 (119909849): V-type proton ATPase subunit C 1-B [K02148]
* atp6v1d (119909532): V-type proton ATPase subunit D [K02149]
* atp6v1e1a (119893029): V-type proton ATPase subunit E 1a [K02150]
* atp6v1e1b (119918378): V-type proton ATPase subunit E 1 [K02150]
* atp6v1f (119895529): V-type proton ATPase subunit F [K02151]
* atp6v1g1 (119914082): V-type proton ATPase subunit G 1 [K02152]
* atp6v0e1 (119888550): V-type proton ATPase subunit e 1 [K02153]
* atp6v0e2 (119898889): ATPase H+ transporting V0 subunit e2 [K02153]
* tcirg1b (119888788): LOW QUALITY PROTEIN: T cell immune regulator 1, ATPase H+ transporting V0 subunit a3b [K02154]
* atp6v0a1a (119892280): V-type proton ATPase 116 kDa subunit a isoform X1 [K02154]
* 119892300: V-type H+-transporting ATPase subunit a [K02154]
* atp6v0a2a (119915019): V-type proton ATPase 116 kDa subunit a2 isoform X1 [K02154]
* atp6v0a1b (119916264): V-type proton ATPase 116 kDa subunit a isoform X1 [K02154]
* atp6v0ca (119886398): ATPase H+ transporting V0 subunit ca [K02155]
* atp6v0cb (119911202): ATPase H+ transporting V0 subunit cb [K02155]
* 119891547: phosphatidylinositol 3-kinase regulatory subunit alpha-like isoform X1 [K02649]
* pik3r3b (119900224): phosphoinositide-3-kinase, regulatory subunit 3b (gamma) isoform X1 [K02649]
* 119900503: phosphatidylinositol 3-kinase regulatory subunit beta-like [K02649]
* pik3r2 (119902234): phosphatidylinositol 3-kinase regulatory subunit beta isoform X1 [K02649]
* 119902368: phosphatidylinositol 3-kinase regulatory subunit gamma-like [K02649]
* pik3r1 (119914041): phosphatidylinositol 3-kinase regulatory subunit alpha isoform X1 [K02649]
* atp6v0b (119901946): V-type proton ATPase 21 kDa proteolipid subunit [K03661]
* 119900100: V-type H+-transporting ATPase S1 subunit [K03662]
* atp6ap1a (119905029): ATPase H+ transporting accessory protein 1a isoform X1 [K03662]
* atp6ap1b (119905365): V-type proton ATPase subunit S1b [K03662]
* 119887213: complement C3-like [K03990]
* 119887216: complement C3-like [K03990]
* 119887225: complement C3-like [K03990]
* 119899478: complement C3-like [K03990]
* 119899479: complement C3-like [K03990]
* rac1b (119889305): ras-related C3 botulinum toxin substrate 1b [K04392]
* 119915421: ras-related C3 botulinum toxin substrate 1 [K04392]
* dctn1b (119910375): dynactin subunit 1 isoform X1 [K04648]
* 119911582: dynactin subunit 1-like isoform X1 [K04648]
* 119881877: LOW QUALITY PROTEIN: thrombospondin-3a-like [K04659]
* 119884601: thrombospondin-4-B-like [K04659]
* 119891164: thrombospondin-4-B-like [K04659]
* 119898227: thrombospondin-3a-like [K04659]
* 119900527: cartilage oligomeric matrix protein [K04659]
* thbs4b (119914796): thrombospondin-4-B [K04659]
* 119915927: thrombospondin-2-like [K04659]
* thbs2a (119917225): thrombospondin-2 isoform X1 [K04659]
* cftr (119893949): cystic fibrosis transmembrane conductance regulator [K05031; EC 5.6.1.6]
* tlr1 (119889428): toll-like receptor 1 [K05398]
* tap1 (119897095): antigen peptide transporter 1 [K05653; EC 7.4.2.14]
* tap2a (119907862): antigen peptide transporter 2a [K05654; EC 7.4.2.14]
* tap2t (119915562): antigen peptide transporter 2 [K05654; EC 7.4.2.14]
* 119881916: actin, cytoplasmic-like [K05692]
* actb2 (119885147): actin, cytoplasmic 2 [K05692]
* 119891579: actin, non-muscle 6.2 [K05692]
* 119891581: actin, non-muscle 6.2-like [K05692]
* 119891582: actin-3-like isoform X1 [K05692]
* 119891583: actin-3-like isoform X1 [K05692]
* 119891830: actin, cytoplasmic-like [K05692]
* 119892335: actin, cytoplasmic-like [K05692]
* 119898717: actin, cytoplasmic 2 [K05692]
* 119898722: actin, cytoplasmic 2 [K05692]
* 119901714: integrin beta-1-like [K05719]
* 119906664: integrin beta-1-like isoform X1 [K05719]
* syk (119914720): tyrosine-protein kinase SYK isoform X1 [K05855; EC 2.7.10.2]
* cd36 (119918408): platelet glycoprotein 4 isoform X1 [K06259]
* 119915938: integrin alpha-D-like isoform X1 [K06461]
* itgb2 (119903528): integrin beta-2 [K06464]
* 119910783: integrin beta-2-like [K06464]
* 119894681: uncharacterized protein LOC119894681 [K06472]
* 119913022: high affinity immunoglobulin gamma Fc receptor I-like [K06472]
* 119913023: uncharacterized protein LOC119913023 [K06472]
* 119892304: integrin alpha-2-like [K06481]
* itga5 (119905181): integrin alpha-5 [K06484]
* itgav (119903768): LOW QUALITY PROTEIN: integrin alpha-V [K06487]
* 119918606: integrin alpha-V-like [K06487]
* 119892793: integrin beta-3-like [K06493]
* 119916149: integrin beta-3-like [K06493]
* cd63 (119905252): CD63 antigen [K06497]
* 119915528: CD63 antigen [K06497]
* 119883615: high affinity immunoglobulin gamma Fc receptor I-like [K06498]
* 119912539: high affinity immunoglobulin gamma Fc receptor I-like [K06498]
* lamp2 (119888928): lysosome-associated membrane glycoprotein 2 isoform X1 [K06528]
* lamp1a (119890122): lysosome-associated membrane glycoprotein 1a [K06528]
* lamp1b (119904270): lysosome-associated membrane glycoprotein 1b [K06528]
* pla2r1 (119890297): secretory phospholipase A2 receptor isoform X1 [K06560]
* mrc1b (119901895): macrophage mannose receptor 1b [K06560]
* 119901896: macrophage mannose receptor 1-like [K06560]
* 119901897: macrophage mannose receptor 1-like [K06560]
* 119901899: macrophage mannose receptor 1-like isoform X1 [K06560]
* mrc2 (119908395): C-type mannose receptor 2 [K06560]
* mrc1a (119911067): macrophage mannose receptor 1 isoform X1 [K06560]
* itgb5 (119904548): LOW QUALITY PROTEIN: integrin beta-5 [K06588]
* 119884279: MHC class I antigen [K06751]
* 119884280: MHC class I antigen [K06751]
* 119886528: MHC class I antigen [K06751]
* 119895839: MHC class I antigen [K06751]
* 119895990: MHC class I antigen [K06751]
* 119900146: MHC class I antigen [K06751]
* 119907424: MHC class I antigen [K06751]
* 119907713: MHC class I antigen [K06751]
* 119907749: MHC class I antigen [K06751]
* 119907863: MHC class I antigen [K06751]
* 119907864: MHC class I antigen [K06751]
* 119907865: MHC class I antigen [K06751]
* 119907866: MHC class I antigen [K06751]
* 119907973: MHC class I antigen [K06751]
* 119908016: MHC class I antigen [K06751]
* 119908017: MHC class I antigen [K06751]
* 119908018: MHC class I antigen [K06751]
* 119908019: MHC class I antigen [K06751]
* 119908020: MHC class I antigen [K06751]
* 119908021: MHC class I antigen [K06751]
* 119908022: MHC class I antigen [K06751]
* 119908024: MHC class I antigen [K06751]
* 119908110: MHC class I antigen [K06751]
* 119908112: MHC class I antigen [K06751]
* 119908113: MHC class I antigen [K06751]
* 119908114: MHC class I antigen [K06751]
* 119909715: MHC class I antigen [K06751]
* 119916161: MHC class I antigen [K06751]
* 119886903: rano class II histocompatibility antigen, A beta chain-like isoform X1 [K06752]
* 119888167: rano class II histocompatibility antigen, A beta chain-like [K06752]
* 119889506: rano class II histocompatibility antigen, A beta chain-like isoform X1 [K06752]
* 119897091: H-2 class II histocompatibility antigen, A-U alpha chain-like [K06752]
* 119912423: H-2 class II histocompatibility antigen, E-S beta chain-like [K06752]
* 119912429: mamu class II histocompatibility antigen, DR alpha chain-like [K06752]
* 119887406: immunoglobulin heavy chain [K06856]
* sec61g (119908561): protein transport protein Sec61 subunit gamma [K07342]
* 119896303: tubulin alpha chain-like [K07374]
* 119900328: tubulin alpha-1A chain-like [K07374]
* 119900336: tubulin alpha-1A chain-like [K07374]
* 119900344: tubulin alpha chain-like [K07374]
* 119903977: tubulin alpha chain isoform X1 [K07374]
* 119903978: tubulin alpha chain-like isoform X1 [K07374]
* 119905028: tubulin alpha chain-like [K07374]
* 119905116: tubulin alpha-1B chain-like [K07374]
* tuba1a (119905117): tubulin alpha-1A chain [K07374]
* 119905118: tubulin alpha chain-like [K07374]
* 119905160: tubulin alpha-1B chain [K07374]
* tuba5 (119905211): tubulin alpha 5 [K07374]
* 119915733: tubulin alpha-8 chain-like [K07374]
* 119918273: tubulin alpha chain-like [K07374]
* tubb1 (119885698): tubulin beta-1 chain [K07375]
* tubb4bl (119891091): tubulin beta-4B chain isoform X1 [K07375]
* tubb2b (119891766): tubulin beta-2b chain [K07375]
* tubb5 (119897400): tubulin beta-5 chain [K07375]
* 119899482: tubulin beta-4B chain-like [K07375]
* 119901450: tubulin beta-5 chain [K07375]
* 119902057: tubulin beta chain-like isoform X1 [K07375]
* 119907024: tubulin beta chain-like [K07375]
* 119910866: tubulin beta-4B chain [K07375]
* rac2 (119898608): ras-related C3 botulinum toxin substrate 2 [K07860]
* rab27a (119890426): ras-related protein Rab-27A [K07885]
* 119896803: ras-related protein Rab-27A [K07885]
* 119892493: ras-related protein Rab-27B-like [K07886]
* rab27b (119914539): ras-related protein Rab-27B [K07886]
* rab5ab (119897085): RAB5A, member RAS oncogene family, b [K07887]
* 119906669: ras-related protein Rab-5A [K07887]
* rab5b (119904573): ras-related protein Rab-5B [K07888]
* rab5c (119892408): ras-related protein Rab-5C [K07889]
* 119915848: ras-related protein Rab-5C-like [K07889]
* si:dkey-13a21.4 (119885634): ras-related protein rab7 isoform X1 [K07897; EC 3.6.5.2]
* 119885992: ras-related protein rab7-like isoform X1 [K07897; EC 3.6.5.2]
* 119886994: ras-related protein rab7 [K07897; EC 3.6.5.2]
* cyba (119891034): cytochrome b-245 light chain [K08009]
* ncf2 (119907021): neutrophil cytosol factor 2 isoform X1 [K08010]
* ncf1 (119894941): neutrophil cytosol factor 1 [K08011]
* ncf4 (119898638): neutrophil cytosol factor 4 [K08012]
* 119898793: neutrophil cytosol factor 4-like [K08012]
* canx (119888515): calnexin [K08054]
* 119896814: calreticulin [K08057]
* calr (119900724): calreticulin [K08057]
* 119901859: calreticulin [K08057]
* pik3r4 (119896912): phosphoinositide 3-kinase regulatory subunit 4 [K08333; EC 2.7.11.1]
* becn1 (119916153): beclin-1 [K08334]
* atg7 (119886825): ubiquitin-like modifier-activating enzyme ATG7 isoform X1 [K08337]
* atg5 (119897008): autophagy protein 5 [K08339]
* 119887495: gamma-aminobutyric acid receptor-associated protein-like 2 [K08341]
* 119890309: gamma-aminobutyric acid receptor-associated protein-like 2 [K08341]
* gabarapl2 (119894273): gamma-aminobutyric acid receptor-associated protein-like 2 [K08341]
* zgc:92606 (119897470): gamma-aminobutyric acid receptor-associated protein-like 1 [K08341]
* gabarapa (119912074): GABA(A) receptor-associated protein a [K08341]
* 119883405: cysteine protease ATG4D-like isoform X1 [K08342; EC 3.4.22.-]
* atg4c (119884442): cysteine protease ATG4C [K08342; EC 3.4.22.-]
* atg4da (119899184): cysteine protease ATG4D [K08342; EC 3.4.22.-]
* atg4b (119901185): cysteine protease ATG4B isoform X1 [K08342; EC 3.4.22.-]
* atg3 (119900825): ubiquitin-like-conjugating enzyme ATG3 [K08343]
* stx7l (119908899): syntaxin-7 [K08488]
* stx18 (119885804): syntaxin-18 isoform X1 [K08492]
* 119910988: synaptosomal-associated protein 23-like isoform X1 [K08508]
* vamp7 (119888125): vesicle-associated membrane protein 7 [K08515]
* sec22bb (119900856): vesicle-trafficking protein SEC22b-B [K08517]
* sec22ba (119902309): vesicle-trafficking protein SEC22b-A [K08517]
* 119916766: vesicle-trafficking protein SEC22b-B-like [K08517]
* sec61b (119897674): protein transport protein Sec61 subunit beta [K09481]
* colec12 (119901901): collectin-12 [K10062]
* 119911093: collectin-12-like [K10062]
* colec11 (119910316): collectin-11 isoform X1 [K10066]
* m6pr (119897464): cation-dependent mannose-6-phosphate receptor [K10089]
* tlr18 (119898091): toll-like receptor 18 [K10159]
* 119898773: toll-like receptor 2 [K10159]
* 119913078: toll-like receptor 2 type-2 [K10159]
* 119896815: cytoplasmic dynein 1 heavy chain 1 [K10413]
* 119909918: cytoplasmic dynein 1 heavy chain 1-like [K10413]
* dync2h1 (119882869): cytoplasmic dynein 2 heavy chain 1 isoform X1 [K10414]
* 119902208: dynein, cytoplasmic 1, intermediate chain 2a-like isoform X1 [K10415]
* dync1i2a (119904094): dynein, cytoplasmic 1, intermediate chain 2a isoform X1 [K10415]
* dync1i1a (119907632): cytoplasmic dynein 1 intermediate chain 1 isoform X1 [K10415]
* dync1li2 (119890405): LOW QUALITY PROTEIN: cytoplasmic dynein 1 light intermediate chain 2 [K10416]
* dync1li1 (119907405): cytoplasmic dynein 1 light intermediate chain 1 [K10416]
* dync2li1 (119917004): cytoplasmic dynein 2 light intermediate chain 1 [K10417]
* dynll2a (119882793): dynein, light chain, LC8-type 2a [K10418]
* dynll1 (119891198): dynein light chain 1, cytoplasmic [K10418]
* dynll2b (119895802): dynein, light chain, LC8-type 2b [K10418]
* dynlrb1 (119886757): dynein light chain roadblock-type 1 [K10419]
* 119894154: dynein light chain roadblock-type 2 [K10419]
* 119900181: dynein light chain Tctex-type 1-like [K10420]
* dynlt3 (119904252): dynein light chain Tctex-type 3 [K10420]
* dynlt1b (119909001): dynein light chain Tctex-type 1 [K10420]
* 119916699: dynein light chain Tctex-type 1-like [K10420]
* dctn2 (119886314): dynactin subunit 2 isoform X1 [K10424]
* 119896976: dynactin subunit 3-like [K10425]
* 119897010: dynactin subunit 3-like [K10425]
* dctn4 (119888777): dynactin subunit 4 isoform X1 [K10426]
* dctn5 (119885837): dynactin subunit 5 [K10427]
* 119899123: dynactin subunit 6-like [K10428]
* 119912578: dynactin subunit 6-like [K10428]
* map1lc3a (119886756): microtubule-associated proteins 1A/1B light chain 3A [K10435]
* map1lc3cl (119888189): microtubule-associated proteins 1A/1B light chain 3C [K10435]
* map1lc3b (119893191): microtubule-associated proteins 1A/1B light chain 3B [K10435]
* 119914571: microtubule-associated proteins 1A\/1B light chain 3C-like [K10435]
* map1lc3c (119914638): microtubule-associated proteins 1A/1B light chain 3C [K10435]
* 119886127: protein transport protein Sec61 subunit alpha-like 1 [K10956]
* sec61a1a (119886256): protein transport protein Sec61 subunit alpha-like 1 [K10956]
* 119889853: aminopeptidase N-like [K11140; EC 3.4.11.2]
* 119889854: aminopeptidase Ey-like [K11140; EC 3.4.11.2]
* anpeplb (119893968): alanyl (membrane) aminopeptidase a [K11140; EC 3.4.11.2]
* 119894146: aminopeptidase Ey-like [K11140; EC 3.4.11.2]
* hgs (119890923): hepatocyte growth factor-regulated tyrosine kinase substrate isoform X1 [K12182]
* eea1 (119894452): early endosome antigen 1 isoform X1 [K12478]
* nos1 (119892185): nitric oxide synthase, brain isoform X1 [K13240; EC 1.14.13.39]
* 119887985: LOW QUALITY PROTEIN: syntaxin-4-like [K13502]
* stx4 (119916021): syntaxin-4 [K13502]
* vamp2 (119895957): vesicle-associated membrane protein 2 [K13504]
* 119906552: vesicle-associated membrane protein 1-like [K13504]
* vamp3 (119886360): vesicle-associated membrane protein 3 [K13505]
* stx12 (119907186): syntaxin-12 [K13813]
* coro1a (119893824): coronin-1A [K13882]
* 119882810: RILP-like protein 1 isoform X1 [K13883]
* marco (119903535): macrophage receptor MARCO isoform X1 [K13884]
* scarb1 (119914332): scavenger receptor class B member 1 isoform X1 [K13885]
* 119914057: lysozyme C-like [K13915; EC 3.2.1.17]
* 119914034: beta-centractin [K16575]
* actr1b (119914531): actin related protein 1B [K16575]
* actr10 (119908451): actin-related protein 10 [K16576]
* thbs1b (119909012): thrombospondin-1 [K16857]
* 119910151: thrombospondin-1-like [K16857]
* atg16l1 (119882396): autophagy-related protein 16-1 isoform X1 [K17890]
* rubcn (119900589): run domain Beclin-1-interacting and cysteine-rich domain-containing protein isoform X1 [K19330]
* rabgef1l (119883614): RAB guanine nucleotide exchange factor (GEF) 1, like isoform X1 [K20131]
* 119891367: rab5 GDP/GTP exchange factor-like [K20131]
* rabgef1 (119895968): rab5 GDP/GTP exchange factor [K20131]
* 119894641: oxysterol-binding protein-related protein 1-like [K20174]
* osbpl1a (119901051): oxysterol-binding protein-related protein 1 isoform X1 [K20174]
* 119902071: oxysterol-binding protein-related protein 1-like [K20174]
* 119905785: oxysterol-binding protein-related protein 2-like [K20174]
* vps11 (119895503): vacuolar protein sorting-associated protein 11 homolog isoform X1 [K20179]
* vps16 (119898014): vacuolar protein sorting-associated protein 16 homolog [K20180]
* vps18 (119909517): vacuolar protein sorting-associated protein 18 homolog [K20181]
* 119881924: vacuolar protein sorting-associated protein 33A [K20182]
* 119892058: LOW QUALITY PROTEIN: vacuolar protein sorting-associated protein 33A-like [K20182]
* vps39 (119910129): vam6/Vps39-like protein isoform X1 [K20183]
* vps41 (119911394): vacuolar protein sorting-associated protein 41 homolog [K20184]
* mon1a (119885980): vacuolar fusion protein MON1 homolog A [K20195]
* 119886431: protein SAND [K20195]
* mon1bb (119886441): vacuolar fusion protein MON1 homolog B isoform X1 [K20195]
* atg16l2 (119882854): protein Atg16l2 isoform X1 [K20868]
* uvrag (119895213): UV radiation resistance-associated gene protein [K21249]
* cybb (119900132): cytochrome b-245 heavy chain [K21421; EC 1.-.-.-]
* hvcn1 (119888836): voltage-gated hydrogen channel 1 [K22644]
* dnm2a (119896491): dynamin-3 isoform X1 [K23484; EC 3.6.5.5]
* 119899452: dynamin-2-like isoform X1 [K23484; EC 3.6.5.5]
* 119886515: bactericidal permeability-increasing protein-like [K25374]
* ccz1 (119915410): vacuolar fusion protein CCZ1 homolog [K27045]
* gapvd1 (119891257): GTPase-activating protein and VPS9 domain-containing protein 1 isoform X1 [K27566]
